Organism: Halorientalis regularis. Proteins placed by automatic annotation (unreviewed entries).

Member: 7-carboxy-7-deazaguanine synthase (EC 4.3.99.3). Genes: queE (SAMN05216218_10588, A0A1G7JXU8)
  6-carboxy-5,6,7,8-tetrahydropterin + H(+) = 7-carboxy-7-carbaguanine + NH4(+) [RHEA:27974]
Member: 7-cyano-7-deazaguanine synthase (EC 6.3.4.20). Genes: queC (SAMN05216218_10589, A0A1G7JWV4)
  7-carboxy-7-carbaguanine + NH4(+) + 2 ATP = 7-cyano-7-carbaguanine + 2 AMP + 2 diphosphate + 2 H(+) [RHEA:27982]

Pathway: 7-cyano-7-deazaguanine biosynthesis (purine metabolism) in Halorientalis regularis.
